Organism: Flavisolibacter ginsengisoli DSM 18119. Proteins placed by automatic annotation (unreviewed entries).

Sub-pathway: XMP from IMP
Step 1 of 1: IMP dehydrogenase (EC 1.1.1.205). Genes: guaB (SAMN02745131_03109, A0A1M5D4E7)
  IMP + NAD(+) + H2O = XMP + NADH + H(+) [RHEA:11708]

Pathway: XMP biosynthesis via de novo pathway (purine metabolism) in Flavisolibacter ginsengisoli DSM 18119.
